Organism: Tarenaya hassleriana
Source: MapMan bin assignment (PLAZA 5.0)

Genes assigned to this bin (10):
THA.LOC104823949, THA.LOC104816902, THA.LOC104817763, THA.LOC104817928, THA.LOC104815163, THA.LOC104811755, THA.LOC104814636, THA.LOC104817739, THA.LOC104811725, THA.LOC104812179

MapMan bin: Protein modification > phosphorylation > STE protein kinase superfamily > protein kinase (MAPKK)
Identifier: 18.4.2.1
Parent bin: Protein modification > phosphorylation > STE protein kinase superfamily
